Organism: Hymenobacter perfusus. Proteins placed by automatic annotation (unreviewed entries).

Sub-pathway: (S)-dihydroorotate from bicarbonate
Step 1 of 3: carbamoyl-phosphate synthase (glutamine-hydrolyzing) (EC 6.3.5.5); glutaminase (EC 3.5.1.2). Genes: carA (EI293_15365, A0A428K728)
  hydrogencarbonate + L-glutamine + 2 ATP + H2O = carbamoyl phosphate + L-glutamate + 2 ADP + phosphate + 2 H(+) [RHEA:18633]
  L-glutamine + H2O = L-glutamate + NH4(+) [RHEA:15889]
Step 2 of 3: aspartate carbamoyltransferase (EC 2.1.3.2). Genes: pyrB (EI293_19790, A0A428JZA7)
  carbamoyl phosphate + L-aspartate = N-carbamoyl-L-aspartate + phosphate + H(+) [RHEA:20013]
Step 3 of 3: dihydroorotase (EC 3.5.2.3). Genes: pyrC (EI293_19795, A0A428JZC9)
  (S)-dihydroorotate + H2O = N-carbamoyl-L-aspartate + H(+) [RHEA:24296]

Sub-pathway: orotate from (S)-dihydroorotate (quinone route)
Step 1 of 1: dihydroorotate dehydrogenase (quinone) (EC 1.3.5.2). Genes: pyrD (EI293_14450, A0A3R9PPJ4)
  (S)-dihydroorotate + a quinone = orotate + a quinol [RHEA:30187]

Sub-pathway: UMP from orotate
Step 1 of 2: orotate phosphoribosyltransferase (EC 2.4.2.10). Genes: pyrE (EI293_03690, A0A3R9P0Z1)
  orotidine 5'-phosphate + diphosphate = orotate + 5-phospho-alpha-D-ribose 1-diphosphate [RHEA:10380]
Step 2 of 2: orotidine-5'-phosphate decarboxylase (EC 4.1.1.23). Genes: pyrF (EI293_03695, A0A3R9V431)
  orotidine 5'-phosphate + H(+) = UMP + CO2 [RHEA:11596]

Not placed at a step:
Other members. Genes: EI293_03700 (A0A428KIJ1)

Pathway: UMP biosynthesis via de novo pathway (pyrimidine metabolism) in Hymenobacter perfusus.
